Riboflavin/FAD biosynthesis in Fictibacillus phosphorivorans G25-29

Genome GCF_001629705.1 (Bacilli); 7 of 12 orthologous groups present.

- ribA, GTP cyclohydrolase II (COG0807; EC 3.5.4.25): ABE65_RS03295 (WP_066391291.1, 251 aa), ABE65_RS03375 (WP_066391320.1, 397 aa)
  GTP + 4 H2O = 2,5-diamino-6-hydroxy-4-(5-phosphoribosylamino)-pyrimidine + formate + 2 phosphate + 3 H(+)
- RibD1, Diaminohydroxyphosphoribosylaminopyrimidine deaminase (COG0117; EC 3.5.4.26): ABE65_RS03290 (WP_066391290.1, 362 aa)
  2,5-diamino-6-hydroxy-4-(5-phosphoribosylamino)-pyrimidine + H2O + H(+) = 5-amino-6-(5-phospho-D-ribosylamino)uracil + NH4(+)
- RibD2, 5-amino-6-(5-phosphoribosylamino)uracil reductase (COG1985; EC 1.1.1.193): ABE65_RS03290 (WP_066391290.1, 362 aa)
  5-amino-6-(5-phospho-D-ribitylamino)uracil + NADP(+) = 5-amino-6-(5-phospho-D-ribosylamino)uracil + NADPH + H(+)
- RibB, 3,4-dihydroxy-2-butanone 4-phosphate synthase (COG0108; EC 4.1.99.12): ABE65_RS03375 (WP_066391320.1, 397 aa)
  D-ribulose 5-phosphate = (2S)-2-hydroxy-3-oxobutyl phosphate + formate + H(+)
- RibE, 6,7-dimethyl-8-ribityllumazine synthase (COG0054; EC 2.5.1.78): ABE65_RS03380 (WP_066239884.1, 155 aa)
  (2S)-2-hydroxy-3-oxobutyl phosphate + 5-amino-6-(D-ribitylamino)uracil = 6,7-dimethyl-8-(1-D-ribityl)lumazine + phosphate + 2 H2O + H(+)
- RibC, Riboflavin synthase (COG0307; EC 2.5.1.9): ABE65_RS03370 (WP_066391318.1, 215 aa)
  2 6,7-dimethyl-8-(1-D-ribityl)lumazine + H(+) = 5-amino-6-(D-ribitylamino)uracil + riboflavin
- RibF1, FAD synthase (COG0196; EC 2.7.7.2): ABE65_RS08865 (WP_066393776.1, 312 aa)
  FMN + ATP + H(+) = FAD + diphosphate
Not found in this genome: gch3 (COG2429), ArfB (COG1402), RibCA (COG1731), RifK (COG1339), RibL (COG0615)
